Peptidoglycan biosynthesis I

Organism: Arabidopsis halleri
Source: Plant Reactome R-AHA-1119436

Inferred computationally, by protein orthology, from the curated rice pathway; names of forms and residue numbers follow that pathway's proteins.

Parent pathway: Carbohydrate metabolism

Steps, following the curated links (steps without a link are placed after those that make their inputs):

Reaction 1: UDP-N-acetylmuramoylalanine--D-glutamate ligase
Inputs: UDP-N-acetylmuramoyl-L-alanine + D-Glu + ATP
Outputs: UDP-N-acetylmuramoyl-L-alanyl-D-glutamate + Pi + ADP
Compartment: cytosol
Catalyst: g22940, UDP-N-acetylmuramoylalanine-D-glutamate ligase activity (EC 6.3.2.9)
Where:
  D-Glu = D-glutamic acid
  UDP-N-acetylmuramoyl-L-alanyl-D-glutamate = UDP-N-acetylmuramoyl-L-alanyl-D-glutamic acid
Followed by: step 2

Reaction 2: UDP-N-acetylmuramoylalanyl-D-glutamate--2,6-diaminopimelate ligase
Inputs: UDP-N-acetylmuramoyl-L-alanyl-D-glutamate + meso-diaminopimelate + ATP
Outputs: UDP-N-acetylmuramoyl-L-alanyl-D-glutamyl-meso-2,6-diaminoheptanedioate + Pi + ADP
Compartment: cytosol
Catalyst: g22940, UDP-N-acetylmuramoylalanine-D-glutamate ligase activity (EC 6.3.2.9)
Where:
  meso-diaminopimelate = meso-2,6-diaminopimelic acid
  UDP-N-acetylmuramoyl-L-alanyl-D-glutamyl-meso-2,6-diaminoheptanedioate = UDP-N-acetylmuramoyl-L-alanyl-D-gamma-glutamyl-meso-2,6-diaminoheptanedioic acid
Followed by: step 4

Reaction 3: D-alanine--D-alanine ligase
Inputs: 2 D-Ala [cytosol] + ATP [cytosol]
Outputs: D-alanyl-D-alanine [cytoplasm] + Pi [cytosol] + ADP [cytosol]
Catalyst: D-alanine--D-alanine ligase [cytosol], D-alanine-D-alanine ligase activity (EC 6.3.2.4)
Where:
  D-Ala = D-alanine
  D-alanine--D-alanine ligase = any of g18306, g11718
Followed by: step 4

Reaction 4: UDP-N-acetylmuramoylalanyl-D-glutamyl-2,6-diaminopimelate--D-alanyl- D-alanine ligase
Inputs: UDP-N-acetylmuramoyl-L-alanyl-D-glutamyl-meso-2,6-diaminoheptanedioate [cytosol] + D-alanyl-D-alanine [cytoplasm] + ATP [cytosol]
Outputs: a UDP-N-acetylmuramoyl-pentapeptide [cytosol] + Pi [cytosol] + ADP [cytosol]
Catalyst: g22940 [cytosol], UDP-N-acetylmuramoylalanine-D-glutamate ligase activity (EC 6.3.2.9)

Reaction 5: UDP-N-acetylglucosamine 1-carboxyvinyltransferase
Inputs: UDP-GlcNAc + PEP
Outputs: UDP-GlcNAc-enolpyruvate + Pi
Compartment: cytosol
Catalyst: Homologues of UDP-N-acetylglucosamine transferase subunit ALG13 (LOC_OS02G26814.1), UDP-N-acetylglucosamine 1-carboxyvinyltransferase activity (EC 2.5.1.7)
Where:
  UDP-GlcNAc = UDP-N-acetyl-alpha-D-glucosamine(2-)
  PEP = phosphonatoenolpyruvate
  UDP-GlcNAc-enolpyruvate = UDP-N-acetyl-3-O-(1-carboxyvinyl)-D-glucosamine
  Homologues of UDP-N-acetylglucosamine transferase subunit ALG13 (LOC_OS02G26814.1) = any of g22034, g17201, g22035

Participating genes (6): g11718, g17201, g18306, g22034, g22035, g22940